Urate degradation in Prunus persica

Class: Purine metabolism. Proteins placed by automatic annotation (unreviewed entries).

Sub-pathway: (S)-allantoin from urate
Step 1 of 3: factor independent urate hydroxylase (EC 1.7.3.3). Genes: PRUPE_2G072000 (M5WGE6)
  urate + O2 + H2O = 5-hydroxyisourate + H2O2 [RHEA:21368]
